LPS core biosynthesis in Brucella thiophenivorans

Class: Bacterial outer membrane biogenesis. Proteins placed by automatic annotation (unreviewed entries).

Member: lipid IVA 3-deoxy-D-manno-octulosonic acid transferase (EC 2.4.99.12). Genes: CEV31_3976 (A0A256F115)
  lipid IVA (E. coli) + CMP-3-deoxy-beta-D-manno-octulosonate = alpha-Kdo-(2->6)-lipid IVA (E. coli) + CMP + H(+) [RHEA:28066]
